1,6-anhydro-N-acetylmuramate degradation in Marinobacter algicola DG893

Class: Amino-sugar metabolism. Proteins placed by automatic annotation (unreviewed entries).

Member: anhydro-N-acetylmuramic acid kinase (EC 2.7.1.170). Genes: anmK (MDG893_13953, A6EZK0)
  1,6-anhydro-N-acetyl-beta-muramate + ATP + H2O = N-acetyl-D-muramate 6-phosphate + ADP + H(+) [RHEA:24952]
